Coenzyme metabolism > chlorophyll metabolism > chlorophyll catabolism > PAO-phyllobilin pathway
Lactuca sativa, MapMan bin assignment (PLAZA 5.0)

Identifier: 7.13.2.5
Parent bin: Coenzyme metabolism > chlorophyll metabolism > chlorophyll catabolism
Child terms with annotated genes: Coenzyme metabolism > chlorophyll metabolism > chlorophyll catabolism > PAO-phyllobilin pathway > magnesium dechelatase (SGR) (2); Coenzyme metabolism > chlorophyll metabolism > chlorophyll catabolism > PAO-phyllobilin pathway > pheophytin pheophorbide hydrolase (PPH) (1); Coenzyme metabolism > chlorophyll metabolism > chlorophyll catabolism > PAO-phyllobilin pathway > pheophorbide a oxygenase (PAO) (1); Coenzyme metabolism > chlorophyll metabolism > chlorophyll catabolism > PAO-phyllobilin pathway > red chlorophyll catabolite reductase (RCCR) (1)

Coenzyme metabolism > chlorophyll metabolism > chlorophyll catabolism > PAO-phyllobilin pathway > magnesium dechelatase (SGR) (2):
- Lsat_1_v5_gn_3_4460
- Lsat_1_v5_gn_6_97181

Coenzyme metabolism > chlorophyll metabolism > chlorophyll catabolism > PAO-phyllobilin pathway > pheophytin pheophorbide hydrolase (PPH) (1):
Lsat_1_v5_gn_1_100221

Coenzyme metabolism > chlorophyll metabolism > chlorophyll catabolism > PAO-phyllobilin pathway > pheophorbide a oxygenase (PAO) (1):
Lsat_1_v5_gn_1_64901

Coenzyme metabolism > chlorophyll metabolism > chlorophyll catabolism > PAO-phyllobilin pathway > red chlorophyll catabolite reductase (RCCR) (1):
Lsat_1_v5_gn_2_84140
